Ligand: TOR2A
Organism: Equus caballus

Receptors in cell-cell communication lists:
- ATP5F1B: listed by ConnectomeDB2025; inferred from the human pair; PMID 30552345